Organism: Thalassobius vesicularis. Proteins placed by automatic annotation (unreviewed entries).

Sub-pathway: isocitrate from oxaloacetate
Step 1 of 2: citrate synthase (unknown stereospecificity) (EC 2.3.3.16); citrate (Si)-synthase (EC 2.3.3.1). Genes: gltA (E7681_07105, A0A4V3UZ41)
  oxaloacetate + acetyl-CoA + H2O = citrate + CoA + H(+) [RHEA:16845]
Step 2 of 2: aconitate hydratase (EC 4.2.1.3); 2-methylisocitrate dehydratase (EC 4.2.1.99). Genes: acnA (E7681_14775, A0A4S3M8N2)
  citrate = D-threo-isocitrate [RHEA:10336]
  (2S,3R)-3-hydroxybutane-1,2,3-tricarboxylate = 2-methyl-cis-aconitate + H2O [RHEA:17941]

Sub-pathway: succinate from succinyl-CoA (ligase route)
Step 1 of 1: succinate--CoA ligase (ADP-forming) (EC 6.2.1.5); succinate--CoA ligase (GDP-forming) (EC 6.2.1.4). Genes: sucD (E7681_00395, A0A4V3UZD1)
  succinate + ATP + CoA = succinyl-CoA + ADP + phosphate [RHEA:17661]
  GTP + succinate + CoA = succinyl-CoA + GDP + phosphate [RHEA:22120]
Step 1 of 1: succinate--CoA ligase (ADP-forming) (EC 6.2.1.5); succinate--CoA ligase (GDP-forming) (EC 6.2.1.4); malate--CoA ligase (EC 6.2.1.9). Genes: sucC (E7681_00390, A0A4S3MF49)
  succinate + ATP + CoA = succinyl-CoA + ADP + phosphate [RHEA:17661]
  GTP + succinate + CoA = succinyl-CoA + GDP + phosphate [RHEA:22120]
  (S)-malate + ATP + CoA = (S)-malyl-CoA + ADP + phosphate [RHEA:26193]

Sub-pathway: fumarate from succinate (eukaryal route)
Step 1 of 1: succinate dehydrogenase (EC 1.3.5.1). Genes: E7681_00330 (A0A4S3MC29), E7681_00345 (A0A4S3MDI8)
  a quinone + succinate = fumarate + a quinol [RHEA:40523]

Sub-pathway: (S)-malate from fumarate
Step 1 of 1: fumarate hydratase (EC 4.2.1.2). Genes: fumC (E7681_12585, A0A4S3M8W3)
  (S)-malate = fumarate + H2O [RHEA:12460]

Not placed at a step:
Other members. Genes: E7681_15575 (A0A4S3M702), sdhD (E7681_00350, A0A4S3MCZ5)

Pathway: tricarboxylic acid cycle (carbohydrate metabolism) in Thalassobius vesicularis.
